Pathway: Inositol phosphate metabolism - Thiorhodovibrio winogradskyi
KEGG pathway twg00562
Organism: Thiorhodovibrio winogradskyi (Prokaryotes > Bacteria > other Gammaproteobacteria > Thiorhodovibrio)
Derived from the reference map by orthology, which does not show that the pathway is active here.
Class: Metabolism > Carbohydrate metabolism

## Reactions
  1D-myo-Inositol 3-phosphate => myo-Inositol. 1D-myo-Inositol 3-phosphate + H2O <=> myo-Inositol + Orthophosphate (R01187, EC 3.1.3.25). Catalysed by myo-inositol-1(or 4)-monophosphatase: suhB_1 (Thiowin_00264), suhB_2 (Thiowin_02302).
  Inositol 1-phosphate => myo-Inositol. Inositol 1-phosphate + H2O <=> myo-Inositol + Orthophosphate (R01185, EC 3.1.3.25). Catalysed by myo-inositol-1(or 4)-monophosphatase: suhB_1, suhB_2.
  Glycerone phosphate => D-Glyceraldehyde 3-phosphate. D-Glyceraldehyde 3-phosphate <=> Glycerone phosphate (R01015, EC 5.3.1.1). Catalysed by triosephosphate isomerase (TIM): tpiA (Thiowin_01864).
  myo-Inositol 4-phosphate => myo-Inositol. myo-Inositol 4-phosphate + H2O <=> myo-Inositol + Orthophosphate (R01186, EC 3.1.3.25). Catalysed by myo-inositol-1(or 4)-monophosphatase: suhB_1, suhB_2.
